Organism: Streptomyces noursei. Proteins placed by automatic annotation (unreviewed entries).

Sub-pathway: CoA from (R)-pantothenate
Step 1 of 5: pantothenate kinase (EC 2.7.1.33). Genes: coaA (AOB60_37385, A0A2N8P4B3), coaX (AOB60_38955, A0A2N8P4Z7)
  (R)-pantothenate + ATP = (R)-4'-phosphopantothenate + ADP + H(+) [RHEA:16373]
Step 3 of 5: phosphopantothenoylcysteine decarboxylase (EC 4.1.1.36); phosphopantothenate--cysteine ligase (CTP) (EC 6.3.2.5). Genes: coaBC (AOB60_11815, A0A2N8PK03)
  N-[(R)-4-phosphopantothenoyl]-L-cysteine + H(+) = (R)-4'-phosphopantetheine + CO2 [RHEA:16793]
  (R)-4'-phosphopantothenate + L-cysteine + CTP = N-[(R)-4-phosphopantothenoyl]-L-cysteine + CMP + diphosphate + H(+) [RHEA:19397]
Step 4 of 5: pantetheine-phosphate adenylyltransferase (EC 2.7.7.3). Genes: coaD (AOB60_32900, A0A2N8PCK6)
  (R)-4'-phosphopantetheine + ATP + H(+) = 3'-dephospho-CoA + diphosphate [RHEA:19801]
Step 5 of 5: dephospho-CoA kinase (EC 2.7.1.24). Genes: coaE (AOB60_14635, A0A2N8PLC5)
  3'-dephospho-CoA + ATP = ADP + CoA + H(+) [RHEA:18245]

Pathway: coenzyme A biosynthesis (cofactor biosynthesis) in Streptomyces noursei.
